U2SURP: predicted functional interactions
Reactome functional interaction network. Organism: Homo sapiens.

- U2SURP has a predicted functional interaction (classifier score) with DKC1 (0.89), HNRNPH3 (0.89), LARP7 (0.96), SFSWAP (0.90).